One subsystem of EMBL GEMs Jiangella muralis DSM 45357, a genome-scale metabolic model of Jiangella muralis DSM 45357: 7 reactions and 12 genes.
The model file names no subsystems; reactions are grouped by the subsystem or pathway that their identifiers have in BiGG, VMH, KEGG or MetaCyc, so a group may be only a fragment of its pathway.

reaction | equation | compartment | EC | gene rule | PMID
Alanine racemase | L-Alanine ⇌ D-Alanine | cytosol | 5.1.1.1 | WP_053206367.1 | -
D-Amino acid dehydrogenase | D-Alanine + FAD + H2O → FADH2 + Ammonium + Pyruvate | cytosol | 1.4.99.1 | WP_053207916.1 | -
L-alanine transaminase | 2-Oxoglutarate + L-Alanine ⇌ L-Glutamate + Pyruvate | cytosol | 2.6.1.2 | WP_053202944.1 or WP_053203595.1 or WP_083459578.1 | -
Aspartate transaminase | 2-Oxoglutarate + L-Aspartate ⇌ L-Glutamate + Oxaloacetate | cytosol | 2.6.1.1 | WP_053202944.1 or WP_053203495.1 or WP_053206273.1 | -
L-asparaginase | L-Asparagine + H2O → L-Aspartate + Ammonium | cytosol | 3.5.1.38 | WP_053202604.1 | -
Asparagine synthase (glutamine-hydrolysing) | L-Aspartate + ATP + L-Glutamine + H2O → AMP + L-Asparagine + L-Glutamate + H+ + Diphosphate | cytosol | 6.3.5.4 | WP_053202606.1 or WP_053205990.1 or WP_053208017.1 | -
L-aspartate oxidase | L-Aspartate + H2O + O2 → Hydrogen peroxide + Ammonium + Oxaloacetate | cytosol | 1.4.3.2 | WP_053204777.1 | -

Genes: WP_053206367.1, WP_053202944.1, WP_053203595.1, WP_083459578.1, WP_053202604.1, WP_053202606.1, WP_053205990.1, WP_053208017.1, WP_053204777.1, WP_053203495.1, WP_053206273.1, WP_053207916.1

Subsystem: Alanine and Aspartate Metabolism